MapMan bin: Redox homeostasis > tocopherol biosynthesis > tocopherol cyclase (VTE1/TC)
Species: Solanum tuberosum
Database: MapMan bin assignment (PLAZA 5.0)
Identifier: 10.6.5
Parent bin: Redox homeostasis > tocopherol biosynthesis

Genes assigned to this bin (1):
- PGSC0003DMG400029051
